KBase model GCF_000283555.1: Pyruvate metabolism
Organism: Candidatus Arthromitus sp. SFB-rat-Yit
5 reactions and 5 genes.
The model file names no subsystems; reactions are grouped by the subsystem or pathway that their identifiers have in BiGG, VMH, KEGG or MetaCyc, so a group may be only a fragment of its pathway.

reaction | equation | compartment | EC | gene rule | PMID
rxn00162_c0: oxaloacetate carboxy-lyase (pyruvate-forming) | Oxaloacetate + H+ → CO2 + Pyruvate | cytosol | 1.1.1.38, 1.1.1.40, 4.1.1.112 | RATSFB_RS05460 or RATSFB_RS05445 | -
rxn00146_c0: (R)-Lactate:ferricytochrome-c 2-oxidoreductase | 2 Cytochrome c3+ + D-Lactate ⇌ Pyruvate + 2 H+ + 2 Cytochrome c2+ | cytosol | 1.1.2.4 | RATSFB_RS02180 | -
rxn00500_c0: (R)-Lactate:NAD+ oxidoreductase | NAD + D-Lactate ⇌ NADH + Pyruvate + H+ | cytosol | 1.1.1.28 | RATSFB_RS02180 | -
rxn00151_c0: ATP:pyruvate,phosphate phosphotransferase | ATP + Phosphate + Pyruvate ⇌ PPi + AMP + Phosphoenolpyruvate + 2 H+ | cytosol | 2.7.9.1 | RATSFB_RS02445 | -
rxn01274_c0: (R)-S-Lactoylglutathione hydrolase | H2O + (R)-S-Lactoylglutathione → GSH + H+ + D-Lactate | cytosol | 3.1.2.6 | RATSFB_RS03850 | -